Organism: Zostera marina
Source: MapMan bin assignment (PLAZA 5.0)

Genes assigned to this bin (5):
Zosma838g00130, Zosma52g00280, Zosma1407g00030, Zosma52g00060, Zosma848g00130

MapMan bin: Cellular respiration > oxidative phosphorylation > NADH dehydrogenase complex > module P (proton translocation) > component ND4L/NQO11
Identifier: 2.4.1.3.5
Parent bin: Cellular respiration > oxidative phosphorylation > NADH dehydrogenase complex > module P (proton translocation)
